Organism: Solanum tuberosum
Source: MapMan bin assignment (PLAZA 5.0)

Genes assigned to this bin (2):
- PGSC0003DMG400004608
- LOC102605442 (dihydrolipoyl dehydrogenase 1, mitochondrial)

MapMan bin: Cellular respiration > tricarboxylic acid cycle > 2-oxoglutarate dehydrogenase complex > dihydrolipoamide dehydrogenase component E3
Identifier: 2.3.4.3
Parent bin: Cellular respiration > tricarboxylic acid cycle > 2-oxoglutarate dehydrogenase complex
